Organism: Paraburkholderia dioscoreae. Proteins placed by automatic annotation (unreviewed entries).

Sub-pathway: phenylpyruvate from prephenate
Step 1 of 1: prephenate dehydratase (EC 4.2.1.51); chorismate mutase (EC 5.4.99.5). Genes: pheA (PDMSB3_3311, A0A5Q4Z7Q0)
  prephenate + H(+) = 3-phenylpyruvate + CO2 + H2O [RHEA:21648]
  chorismate = prephenate [RHEA:13897]

Pathway: L-phenylalanine biosynthesis (amino-acid biosynthesis) in Paraburkholderia dioscoreae.
